MapMan bin: Phytohormone action > brassinosteroid
Species: Chlamydomonas reinhardtii
Database: MapMan bin assignment (PLAZA 5.0)
Identifier: 11.3
Parent bin: Phytohormone action
Child terms with annotated genes: Phytohormone action > brassinosteroid > biosynthesis (1); Phytohormone action > brassinosteroid > perception and signal transduction (1)

Phytohormone action > brassinosteroid > biosynthesis (1):
CHLRE_12g528550v5

Phytohormone action > brassinosteroid > perception and signal transduction (1):
- CHLRE_01g050850v5 (uncharacterized protein)
